Pathway: D-Amino acid metabolism - Frondihabitans sp. PAMC 28766
KEGG pathway frp00470
Organism: Frondihabitans sp. PAMC 28766 (Prokaryotes > Bacteria > Actinomycetota > Frondihabitans)
Derived from the reference map by orthology, which does not show that the pathway is active here.
Class: Metabolism > Metabolism of other amino acids

Reactions:
L-Alanine <=> D-Alanine (R00401, EC 5.1.1.1). Catalysed by alanine racemase: AX769_06220, AX769_06225.
D-Alanine => D-Alanyl-D-alanine. ATP + 2 D-Alanine <=> ADP + Orthophosphate + D-Alanyl-D-alanine (R01150, EC 6.3.2.4). Catalysed by D-alanine-D-alanine ligase: AX769_04145, AX769_15565.
D-Glutamine => D-Glutamate. D-Glutamine + H2O <=> D-Glutamate + Ammonia (R01579, EC 3.5.1.2). Catalysed by glutaminase: AX769_22665.
D-Glutamate => UDP-N-acetylmuramoyl-L-alanyl-D-glutamate. ATP + UDP-N-acetylmuramoyl-L-alanine + D-Glutamate <=> ADP + Orthophosphate + UDP-N-acetylmuramoyl-L-alanyl-D-glutamate (R02783, EC 6.3.2.9). Catalysed by UDP-N-acetylmuramoylalanine--D-glutamate ligase: murD (AX769_11955).
L-Glutamate <=> D-Glutamate (R00260, EC 5.1.1.3). Catalysed by glutamate racemase: AX769_09390.
LL-2,6-Diaminoheptanedioate <=> meso-2,6-Diaminoheptanedioate (R02735, EC 5.1.1.7). Catalysed by diaminopimelate epimerase: AX769_10890.
